Bacterial secretion system - Brucella inopinata
KEGG pathway bio03070
Organism: Brucella inopinata (Prokaryotes > Bacteria > Alphaproteobacteria > Brucella)
Projected from a reference pathway through KEGG orthologs, so not all of it need apply to this organism.
Class: Environmental Information Processing > Membrane transport

Gram-negative bacteria secrete a wide range of proteins whose functions include biogenesis of organelles, such as pilli and flagella, nutrient acquisition, virulence, and efflux of drugs and other toxins. Six distinct secretion systems have been shown to mediate protein export through the inner and outer membranes of Gram-negative bacteria. These pathways are highly conserved throughout the Gram-negative bacterial species. In Gram-positive bacteria, secreted proteins are commonly translocated across the single membrane by the Sec pathway or the two-arginine (Tat) pathway.

Genes:
* BR141012304_11563: outer membrane efflux family protein [K12340]
* BR141012304_11376: bifunctional preprotein translocase subunit SecD/SecF [K12257]
* BR141012304_11768: bifunctional preprotein translocase subunit SecD/SecF [K12257]
* secE (BR141012304_11446): preprotein translocase subunit SecE [K03073]
* secG (BR141012304_11549): preprotein translocase subunit SecG [K03075]
* secY (BR141012304_11480): preprotein translocase subunit SecY [K03076]
* BR141012304_11769: preprotein translocase, YajC subunit [K03210]
* BR141012304_20802: putative inner membrane protein translocase component YidC [K03217]
* secA2 (BR141012304_10782): preprotein translocase subunit SecA [K03070; EC 7.4.2.8]
* ftsY (BR141012304_10792): signal recognition particle-docking protein FtsY [K03110]
* secB (BR141012304_10664): preprotein translocase subunit SecB [K03071]
* BR141012304_10892: signal recognition particle-docking protein FtsY [K03106; EC 3.6.5.4]
* tatA (BR141012304_11778): twin arginine translocase protein A [K03116]
* tatB (BR141012304_11777): sec-independent translocase [K03117]
* tatC (BR141012304_11776): Sec-independent protein translocase protein TatC [K03118]
* virB1 (BR141012304_21110): type IV secretion system protein VirB1 [K03194]
* virB2 (BR141012304_21109): type IV secretion system protein VirB2 [K03197]
* virB3 (BR141012304_21108): type IV secretion system protein VirB3 [K03198]
* virB5 (BR141012304_21106): type IV secretion system protein VirB5 [K03200]
* virB7 (BR141012304_21104): type IV secretion system protein VirB7 [K03202]
* virB9 (BR141012304_21102): type IV secretion system protein VirB9 [K03204]
* virB6 (BR141012304_21105): type IV secretion system protein VirB6 [K03201]
* virB8 (BR141012304_21103): type IV secretion system protein VirB8 [K03203]
* virB10 (BR141012304_21101): type IV secretion system protein VirB10 [K03195]
* virB4 (BR141012304_21107): type IV secretion system protein VirB4 [K03199; EC 7.4.2.8]
* virB11 (BR141012304_21100): type IV secretion system protein VirB11 [K03196; EC 7.4.2.8]
